Nutrient uptake > phosphorus assimilation > phosphate homeostasis > E3 ubiquitin ligase (NLA)
Ananas comosus, MapMan bin assignment (PLAZA 5.0)

Identifier: 25.3.3.2
Parent bin: Nutrient uptake > phosphorus assimilation > phosphate homeostasis

Genes assigned to this bin (3):
- Aco001860
- LOC109708480 (probable E3 ubiquitin-protein ligase BAH1-like 1)
- LOC109708606 (probable E3 ubiquitin-protein ligase BAH1-like 1)
